Clusters of the STRING functional association network
Organism: Jaminaea rosea
Each line gives the genes, then the name.

BDZ90DRAFT_279107, BDZ90DRAFT_232078, BDZ90DRAFT_277701, BDZ90DRAFT_229835, BDZ90DRAFT_3005 -> Gamma-tubulin complex, and Lumenal side of membrane
BDZ90DRAFT_205374, BDZ90DRAFT_280444, BDZ90DRAFT_210635, BDZ90DRAFT_271535, BDZ90DRAFT_185008, BDZ90DRAFT_213656, BDZ90DRAFT_231066, BDZ90DRAFT_230227, BDZ90DRAFT_278074, BDZ90DRAFT_27951 -> cAMP-dependent protein kinase complex, and Extension to Ser/Thr-type protein kinases
BDZ90DRAFT_235011, BDZ90DRAFT_88050, BDZ90DRAFT_87874, BDZ90DRAFT_69083, BDZ90DRAFT_233744, BDZ90DRAFT_57407, BDZ90DRAFT_281457, BDZ90DRAFT_241449, BDZ90DRAFT_232565, BDZ90DRAFT_255428, BDZ90DRAFT_246233, BDZ90DRAFT_177013, BDZ90DRAFT_279396, BDZ90DRAFT_232125, BDZ90DRAFT_232145, BDZ90DRAFT_246306, BDZ90DRAFT_231475, BDZ90DRAFT_279470, BDZ90DRAFT_231282, BDZ90DRAFT_260358, BDZ90DRAFT_231699, BDZ90DRAFT_205883, BDZ90DRAFT_204979, BDZ90DRAFT_230255, BDZ90DRAFT_229167, BDZ90DRAFT_229372, BDZ90DRAFT_229633, BDZ90DRAFT_22875, BDZ90DRAFT_208548, BDZ90DRAFT_26082, BDZ90DRAFT_278109, BDZ90DRAFT_229267 -> Mixed, incl. Carboxylesterase, type B, and Chitin deacetylase activity
BDZ90DRAFT_235011, BDZ90DRAFT_87874, BDZ90DRAFT_69083, BDZ90DRAFT_233744, BDZ90DRAFT_57407, BDZ90DRAFT_281457, BDZ90DRAFT_241449, BDZ90DRAFT_232565, BDZ90DRAFT_255428, BDZ90DRAFT_246233, BDZ90DRAFT_177013, BDZ90DRAFT_279396, BDZ90DRAFT_232125, BDZ90DRAFT_246306, BDZ90DRAFT_231475, BDZ90DRAFT_231282, BDZ90DRAFT_231699, BDZ90DRAFT_205883, BDZ90DRAFT_204979, BDZ90DRAFT_230255, BDZ90DRAFT_229167, BDZ90DRAFT_229633, BDZ90DRAFT_22875, BDZ90DRAFT_208548, BDZ90DRAFT_26082, BDZ90DRAFT_278109, BDZ90DRAFT_229267 -> Mixed, incl. Carboxylesterase, type B, and Chitin deacetylase activity
BDZ90DRAFT_87874, BDZ90DRAFT_69083, BDZ90DRAFT_281457, BDZ90DRAFT_241449, BDZ90DRAFT_232565, BDZ90DRAFT_246233, BDZ90DRAFT_232125, BDZ90DRAFT_231282, BDZ90DRAFT_231699, BDZ90DRAFT_205883, BDZ90DRAFT_204979, BDZ90DRAFT_230255, BDZ90DRAFT_229167, BDZ90DRAFT_229633, BDZ90DRAFT_22875, BDZ90DRAFT_26082, BDZ90DRAFT_278109, BDZ90DRAFT_229267 -> Carboxylesterase, type B, and Peptidase M28
BDZ90DRAFT_87874, BDZ90DRAFT_69083, BDZ90DRAFT_281457, BDZ90DRAFT_232125, BDZ90DRAFT_204979, BDZ90DRAFT_229167, BDZ90DRAFT_229633, BDZ90DRAFT_26082, BDZ90DRAFT_278109, BDZ90DRAFT_229267 -> Peptidase M28, and Berberine/berberine-like
BDZ90DRAFT_69083, BDZ90DRAFT_281457, BDZ90DRAFT_204979, BDZ90DRAFT_229633, BDZ90DRAFT_26082 -> Peptidase family M28, and Carboxylesterase family
BDZ90DRAFT_280444, BDZ90DRAFT_271535, BDZ90DRAFT_213656, BDZ90DRAFT_231066, BDZ90DRAFT_230227 -> cAMP-dependent protein kinase complex
BDZ90DRAFT_241449, BDZ90DRAFT_232565, BDZ90DRAFT_246233, BDZ90DRAFT_231699, BDZ90DRAFT_205883, BDZ90DRAFT_230255, BDZ90DRAFT_22875 -> Carboxylesterase, type B, and Caffeine metabolism
BDZ90DRAFT_235011, BDZ90DRAFT_233744, BDZ90DRAFT_57407, BDZ90DRAFT_177013, BDZ90DRAFT_246306, BDZ90DRAFT_231475 -> Chitin deacetylase activity, and Vps51/Vps67
BDZ90DRAFT_268829, BDZ90DRAFT_255753, BDZ90DRAFT_234306, BDZ90DRAFT_234264, BDZ90DRAFT_223445, BDZ90DRAFT_255441, BDZ90DRAFT_61352, BDZ90DRAFT_261975, BDZ90DRAFT_77365, BDZ90DRAFT_233689, BDZ90DRAFT_261715, BDZ90DRAFT_221541, BDZ90DRAFT_233838, BDZ90DRAFT_233535, BDZ90DRAFT_246313, BDZ90DRAFT_173556, BDZ90DRAFT_260642, BDZ90DRAFT_157517, BDZ90DRAFT_279947, BDZ90DRAFT_161952, BDZ90DRAFT_231733, BDZ90DRAFT_231255, BDZ90DRAFT_259389, BDZ90DRAFT_230755, BDZ90DRAFT_230764, BDZ90DRAFT_254064, BDZ90DRAFT_219361, BDZ90DRAFT_258351, BDZ90DRAFT_277908, BDZ90DRAFT_215458, BDZ90DRAFT_260323, BDZ90DRAFT_229223, BDZ90DRAFT_276604, BDZ90DRAFT_229137, BDZ90DRAFT_229847, BDZ90DRAFT_26516, BDZ90DRAFT_229118, BDZ90DRAFT_10946, BDZ90DRAFT_37134, BDZ90DRAFT_257741, BDZ90DRAFT_245129, BDZ90DRAFT_257622 -> Mixed, incl. DNA damage sensor activity, and HDR through Single Strand Annealing (SSA)
BDZ90DRAFT_268829, BDZ90DRAFT_255753, BDZ90DRAFT_234306, BDZ90DRAFT_234264, BDZ90DRAFT_223445, BDZ90DRAFT_61352, BDZ90DRAFT_261975, BDZ90DRAFT_77365, BDZ90DRAFT_261715, BDZ90DRAFT_221541, BDZ90DRAFT_233838, BDZ90DRAFT_233535, BDZ90DRAFT_246313, BDZ90DRAFT_173556, BDZ90DRAFT_260642, BDZ90DRAFT_157517, BDZ90DRAFT_161952, BDZ90DRAFT_231255, BDZ90DRAFT_259389, BDZ90DRAFT_230764, BDZ90DRAFT_254064, BDZ90DRAFT_219361, BDZ90DRAFT_258351, BDZ90DRAFT_277908, BDZ90DRAFT_260323, BDZ90DRAFT_229223, BDZ90DRAFT_229847, BDZ90DRAFT_37134, BDZ90DRAFT_257741, BDZ90DRAFT_245129, BDZ90DRAFT_257622 -> Mixed, incl. HDR through Single Strand Annealing (SSA), and Nucleotide-excision repair, DNA incision
BDZ90DRAFT_268829, BDZ90DRAFT_223445, BDZ90DRAFT_61352, BDZ90DRAFT_261975, BDZ90DRAFT_261715, BDZ90DRAFT_221541, BDZ90DRAFT_233838, BDZ90DRAFT_246313, BDZ90DRAFT_173556, BDZ90DRAFT_157517, BDZ90DRAFT_161952, BDZ90DRAFT_231255, BDZ90DRAFT_259389, BDZ90DRAFT_219361, BDZ90DRAFT_258351, BDZ90DRAFT_277908, BDZ90DRAFT_260323, BDZ90DRAFT_37134, BDZ90DRAFT_245129, BDZ90DRAFT_257622 -> HDR through Single Strand Annealing (SSA), and DNA damage checkpoint signaling
BDZ90DRAFT_268829, BDZ90DRAFT_223445, BDZ90DRAFT_61352, BDZ90DRAFT_261975, BDZ90DRAFT_261715, BDZ90DRAFT_221541, BDZ90DRAFT_233838, BDZ90DRAFT_246313, BDZ90DRAFT_173556, BDZ90DRAFT_157517, BDZ90DRAFT_259389, BDZ90DRAFT_219361, BDZ90DRAFT_277908, BDZ90DRAFT_245129 -> HDR through Single Strand Annealing (SSA), and Sensing of DNA Double Strand Breaks
BDZ90DRAFT_261975, BDZ90DRAFT_261715, BDZ90DRAFT_221541, BDZ90DRAFT_157517, BDZ90DRAFT_219361, BDZ90DRAFT_277908, BDZ90DRAFT_245129 -> HDR through Single Strand Annealing (SSA), and Helicase/UvrB, N-terminal
BDZ90DRAFT_268829, BDZ90DRAFT_223445, BDZ90DRAFT_61352, BDZ90DRAFT_246313, BDZ90DRAFT_173556 -> Sensing of DNA Double Strand Breaks, and Positive regulation of DNA replication
BDZ90DRAFT_161952, BDZ90DRAFT_231255, BDZ90DRAFT_258351, BDZ90DRAFT_260323, BDZ90DRAFT_37134, BDZ90DRAFT_257622 -> Checkpoint clamp complex, and DNA clamp loader activity
BDZ90DRAFT_234306, BDZ90DRAFT_234264, BDZ90DRAFT_77365, BDZ90DRAFT_260642, BDZ90DRAFT_230764, BDZ90DRAFT_229847 -> Nucleotide-excision repair factor 1 complex, and DNA catabolic process, endonucleolytic
BDZ90DRAFT_255441, BDZ90DRAFT_279947, BDZ90DRAFT_231733, BDZ90DRAFT_230755, BDZ90DRAFT_215458, BDZ90DRAFT_276604, BDZ90DRAFT_229137, BDZ90DRAFT_26516, BDZ90DRAFT_229118, BDZ90DRAFT_10946 -> DNA damage sensor activity
BDZ90DRAFT_279947, BDZ90DRAFT_231733, BDZ90DRAFT_230755, BDZ90DRAFT_215458, BDZ90DRAFT_229137 -> Mismatch repair complex
BDZ90DRAFT_243914, BDZ90DRAFT_224013, BDZ90DRAFT_91135, BDZ90DRAFT_213497, BDZ90DRAFT_255084, BDZ90DRAFT_275194, BDZ90DRAFT_246861, BDZ90DRAFT_279972, BDZ90DRAFT_232922, BDZ90DRAFT_220859, BDZ90DRAFT_274364, BDZ90DRAFT_163504, BDZ90DRAFT_210670, BDZ90DRAFT_232782, BDZ90DRAFT_145426, BDZ90DRAFT_246216, BDZ90DRAFT_218587, BDZ90DRAFT_251194, BDZ90DRAFT_230731, BDZ90DRAFT_230551, BDZ90DRAFT_232476, BDZ90DRAFT_278729, BDZ90DRAFT_249724, BDZ90DRAFT_231423, BDZ90DRAFT_257063, BDZ90DRAFT_152260, BDZ90DRAFT_276637, FEN1, BDZ90DRAFT_225630, BDZ90DRAFT_230106 -> Polymerase switching, and DNA polymerase activity
BDZ90DRAFT_243914, BDZ90DRAFT_213497, BDZ90DRAFT_255084, BDZ90DRAFT_275194, BDZ90DRAFT_279972, BDZ90DRAFT_232922, BDZ90DRAFT_220859, BDZ90DRAFT_274364, BDZ90DRAFT_232782, BDZ90DRAFT_145426, BDZ90DRAFT_246216, BDZ90DRAFT_251194, BDZ90DRAFT_230731, BDZ90DRAFT_230551, BDZ90DRAFT_278729, BDZ90DRAFT_249724, BDZ90DRAFT_231423, BDZ90DRAFT_257063, BDZ90DRAFT_152260, BDZ90DRAFT_276637, FEN1, BDZ90DRAFT_225630 -> Polymerase switching, and Epsilon DNA polymerase complex
BDZ90DRAFT_213497, BDZ90DRAFT_255084, BDZ90DRAFT_232922, BDZ90DRAFT_246216, BDZ90DRAFT_230551, BDZ90DRAFT_249724, BDZ90DRAFT_152260, BDZ90DRAFT_276637 -> DNA replication initiation
BDZ90DRAFT_224317, BDZ90DRAFT_234236, BDZ90DRAFT_222186, BDZ90DRAFT_233876, BDZ90DRAFT_232356, BDZ90DRAFT_208350, BDZ90DRAFT_184211, BDZ90DRAFT_231863, BDZ90DRAFT_191433, BDZ90DRAFT_144937, BDZ90DRAFT_232124, BDZ90DRAFT_246160, BDZ90DRAFT_232117, BDZ90DRAFT_141095, BDZ90DRAFT_229198, BDZ90DRAFT_230027, BDZ90DRAFT_229211, BDZ90DRAFT_230059, BDZ90DRAFT_229611 -> Mixed, incl. Energy dependent regulation of mTOR by LKB1-AMPK, and CaM pathway
BDZ90DRAFT_243914, BDZ90DRAFT_275194, BDZ90DRAFT_279972, BDZ90DRAFT_145426, BDZ90DRAFT_251194, BDZ90DRAFT_230731, BDZ90DRAFT_278729, BDZ90DRAFT_231423, BDZ90DRAFT_257063, FEN1, BDZ90DRAFT_225630 -> Polymerase switching, and Cohesin loading
BDZ90DRAFT_243914, BDZ90DRAFT_279972, BDZ90DRAFT_251194, BDZ90DRAFT_230731, BDZ90DRAFT_278729 -> DNA replication factor C complex
BDZ90DRAFT_232356, BDZ90DRAFT_184211, BDZ90DRAFT_231863, BDZ90DRAFT_191433, BDZ90DRAFT_232124, BDZ90DRAFT_246160, BDZ90DRAFT_232117, BDZ90DRAFT_141095, BDZ90DRAFT_230027, BDZ90DRAFT_230059, BDZ90DRAFT_229611 -> Energy dependent regulation of mTOR by LKB1-AMPK, and Domain in cystathionine beta-synthase and other proteins.
BDZ90DRAFT_224013, BDZ90DRAFT_210670, BDZ90DRAFT_218587, BDZ90DRAFT_232476, BDZ90DRAFT_230106 -> Translesion synthesis
BDZ90DRAFT_256889, BDZ90DRAFT_281823, BDZ90DRAFT_275888, BDZ90DRAFT_228599, BDZ90DRAFT_262060, BDZ90DRAFT_275975, BDZ90DRAFT_243583, BDZ90DRAFT_233475, BDZ90DRAFT_280253, BDZ90DRAFT_261324, BDZ90DRAFT_223851, BDZ90DRAFT_281598, BDZ90DRAFT_233953, BDZ90DRAFT_251484, BDZ90DRAFT_274453, BDZ90DRAFT_251303, MCM7, BDZ90DRAFT_231024, BDZ90DRAFT_273371, BDZ90DRAFT_105796, BDZ90DRAFT_230262, BDZ90DRAFT_231160, BDZ90DRAFT_276673, BDZ90DRAFT_229368, BDZ90DRAFT_152276, BDZ90DRAFT_13478, BDZ90DRAFT_257137 -> DNA replication preinitiation complex, and DNA replication checkpoint signaling
BDZ90DRAFT_256889, BDZ90DRAFT_281823, BDZ90DRAFT_275888, BDZ90DRAFT_275975, BDZ90DRAFT_243583, BDZ90DRAFT_233475, BDZ90DRAFT_280253, BDZ90DRAFT_223851, BDZ90DRAFT_281598, BDZ90DRAFT_233953, BDZ90DRAFT_274453, BDZ90DRAFT_251303, MCM7, BDZ90DRAFT_231160, BDZ90DRAFT_13478, BDZ90DRAFT_257137 -> Pre-replicative complex, and Mitotic DNA replication preinitiation complex assembly
BDZ90DRAFT_281823, BDZ90DRAFT_275975, BDZ90DRAFT_243583, BDZ90DRAFT_233475, BDZ90DRAFT_223851, BDZ90DRAFT_281598, BDZ90DRAFT_233953, BDZ90DRAFT_274453, BDZ90DRAFT_251303, MCM7 -> Regulation of DNA-templated DNA replication initiation, and DNA replication origin binding
BDZ90DRAFT_275975, BDZ90DRAFT_243583, BDZ90DRAFT_223851, BDZ90DRAFT_233953, BDZ90DRAFT_251303 -> Regulation of DNA-templated DNA replication initiation
BDZ90DRAFT_184211, BDZ90DRAFT_231863, BDZ90DRAFT_246160, BDZ90DRAFT_141095, BDZ90DRAFT_230027 -> Nucleotide-activated protein kinase complex, and KA1 domain/Ssp2, C-terminal
BDZ90DRAFT_262060, BDZ90DRAFT_261324, BDZ90DRAFT_251484, BDZ90DRAFT_231024, BDZ90DRAFT_229368 -> GINS, helical bundle-like domain superfamily
BDZ90DRAFT_262415, BDZ90DRAFT_242408, BDZ90DRAFT_234113, BDZ90DRAFT_232592, BDZ90DRAFT_258182 -> Ribonuclease H2 complex, and DNA topological change
BDZ90DRAFT_210702, BDZ90DRAFT_264705, BDZ90DRAFT_184533, BDZ90DRAFT_111187, BDZ90DRAFT_217975, BDZ90DRAFT_36413 -> Mixed, incl. Polo-like kinase mediated events, and Aurora kinase-like
BDZ90DRAFT_269018, BDZ90DRAFT_234708, BDZ90DRAFT_213171, BDZ90DRAFT_263096, BDZ90DRAFT_62895, BDZ90DRAFT_234680, BDZ90DRAFT_243421, BDZ90DRAFT_167070, BDZ90DRAFT_233928, BDZ90DRAFT_253707, BDZ90DRAFT_219850, BDZ90DRAFT_205626, BDZ90DRAFT_238307, BDZ90DRAFT_217710, BDZ90DRAFT_258624, BDZ90DRAFT_230934, BDZ90DRAFT_230482, BDZ90DRAFT_6728, BDZ90DRAFT_248985, BDZ90DRAFT_215453 -> Nonhomologous End-Joining (NHEJ), and Non-homologous end-joining
BDZ90DRAFT_269018, BDZ90DRAFT_234708, BDZ90DRAFT_234680, BDZ90DRAFT_243421, BDZ90DRAFT_233928, BDZ90DRAFT_238307, BDZ90DRAFT_230934, BDZ90DRAFT_230482, BDZ90DRAFT_6728, BDZ90DRAFT_248985 -> Double-strand break repair via nonhomologous end joining, and DNA ligase N terminus
BDZ90DRAFT_269018, BDZ90DRAFT_234708, BDZ90DRAFT_234680, BDZ90DRAFT_238307, BDZ90DRAFT_230934 -> ATP dependent DNA ligase domain, and DNA polymerase lambda lyase domain superfamily
BDZ90DRAFT_213171, BDZ90DRAFT_263096, BDZ90DRAFT_167070, BDZ90DRAFT_258624, BDZ90DRAFT_215453 -> Domain of unknown function DUF202, and Cyclin PHO80-like
